One subsystem of EMBL GEMs Chryseobacterium halperniae LMG 24401, a genome-scale metabolic model of Chryseobacterium halperniae LMG 24401: 3 reactions and 6 genes.
The model file names no subsystems; reactions are grouped by the subsystem or pathway that their identifiers have in BiGG, VMH, KEGG or MetaCyc, so a group may be only a fragment of its pathway.

1. Beta-glucosidase, EC 3.2.1.74
   H2O + Cellobiose => 2 D-Glucose  (cytosol)
   Genes: WP_034974987.1 or WP_034974991.1

2. Alpha glucosidase, EC 3.2.1.20
   H2O + Maltose => 2 D-Glucose  (cytosol)
   Genes: WP_034974623.1 or WP_034974963.1 or WP_034975863.1

3. Alpha,alpha-trehalase, EC 3.2.1.28
   H2O + Trehalose => 2 D-Glucose  (extracellular space)
   Genes: WP_034976838.1

Genes: WP_034974987.1, WP_034974991.1, WP_034974623.1, WP_034974963.1, WP_034975863.1, WP_034976838.1

Subsystem: Starch and sucrose metabolism